# Thiamine metabolism - Methylobacterium mesophilicum
KEGG pathway mmes00730
Organism: Methylobacterium mesophilicum (Prokaryotes > Bacteria > Alphaproteobacteria > Methylobacterium)
Projected from a reference pathway through KEGG orthologs, so not all of it need apply to this organism.
Only part of this genome's gene assignments is listed here.
Class: Metabolism > Metabolism of cofactors and vitamins

[Thiamine biosynthesis, archaea, AIR (+ NAD+) => TMP/TPP (module M00896, partly present)]
1. Glycine + NAD+ => ADP-5-ethyl-4-methylthiazole-2-carboxylate. Reaction R12026.
2. ADP-5-ethyl-4-methylthiazole-2-carboxylate => 2-(2-Carboxy-4-methylthiazol-5-yl)ethyl phosphate. Reaction R10711.
3. New starting compound: Aminoimidazole ribotide => 4-Amino-2-methyl-5-(phosphooxymethyl)pyrimidine. Aminoimidazole ribotide + S-Adenosyl-L-methionine <=> 4-Amino-2-methyl-5-(phosphooxymethyl)pyrimidine + 5'-Deoxyadenosine + L-Methionine + Formate + CO (R03472, EC 4.1.99.17). Catalysed by phosphomethylpyrimidine synthase: thiC (MMSR116_14955).
4. 4-Amino-2-methyl-5-(phosphooxymethyl)pyrimidine => 4-Amino-5-hydroxymethyl-2-methylpyrimidine diphosphate. ATP + 4-Amino-2-methyl-5-(phosphooxymethyl)pyrimidine <=> ADP + 4-Amino-5-hydroxymethyl-2-methylpyrimidine diphosphate (R04509, EC 2.7.4.7). Catalysed by hydroxymethylpyrimidine/phosphomethylpyrimidine kinase: thiD (MMSR116_25435).
5. 4-Amino-5-hydroxymethyl-2-methylpyrimidine diphosphate + 2-(2-Carboxy-4-methylthiazol-5-yl)ethyl phosphate => Thiamin monophosphate. Reaction R10712.
6. Thiamin monophosphate => Thiamin diphosphate. ATP + Thiamin monophosphate <=> ADP + Thiamin diphosphate (R00617, EC 2.7.4.16). Catalysed by thiamine-monophosphate kinase: thiL (MMSR116_22635).

[Further reactions]
Glycine => Iminoglycine. Glycine + Oxygen <=> Iminoglycine + Hydrogen peroxide (R07463, EC 1.4.3.19). Catalysed by glycine oxidase: thiO (MMSR116_28020).
4-Amino-5-hydroxymethyl-2-methylpyrimidine => 4-Amino-2-methyl-5-(phosphooxymethyl)pyrimidine. ATP + 4-Amino-5-hydroxymethyl-2-methylpyrimidine <=> ADP + 4-Amino-2-methyl-5-(phosphooxymethyl)pyrimidine (R03471, EC 2.7.1.49). Catalysed by hydroxymethylpyrimidine/phosphomethylpyrimidine kinase: thiD.
Thiamin diphosphate => Thiamin triphosphate. Thiamin diphosphate + ADP <=> Thiamin triphosphate + AMP (R11319, EC 2.7.4.3). Catalysed by adenylate kinase: MMSR116_23195.
Thiamine => 4-Amino-5-hydroxymethyl-2-methylpyrimidine + 5-(2-Hydroxyethyl)-4-methylthiazole. Thiamine + H2O <=> 4-Amino-5-hydroxymethyl-2-methylpyrimidine + 5-(2-Hydroxyethyl)-4-methylthiazole + H+ (R02133, EC 3.5.99.2). Catalysed by thiaminase (transcriptional activator TenA): tenA (MMSR116_12265).
4-Amino-5-aminomethyl-2-methylpyrimidine => 4-Amino-5-hydroxymethyl-2-methylpyrimidine. 4-Amino-5-aminomethyl-2-methylpyrimidine + H2O <=> 4-Amino-5-hydroxymethyl-2-methylpyrimidine + Ammonia (R09993, EC 3.5.99.2). Catalysed by thiaminase (transcriptional activator TenA): tenA.
